Ligand: IL17B
Organism: Sus scrofa

Receptors in cell-cell communication lists:
1. IL17RB: listed by ConnectomeDB2025; inferred from the human pair; PMID 10749887